MapMan bin: Cell cycle organisation > cell cycle control > cyclin-dependent regulation > cyclin activities > cyclin (SDS)
Species: Helianthus annuus
Database: MapMan bin assignment (PLAZA 5.0)
Identifier: 13.1.1.1.11
Parent bin: Cell cycle organisation > cell cycle control > cyclin-dependent regulation > cyclin activities

Genes assigned to this bin (1):
- HanXRQChr17g0566001
